GDP-L-fucose biosynthesis via de novo pathway in Christiangramia flava JLT2011

Class: Nucleotide-sugar biosynthesis. Proteins placed by automatic annotation (unreviewed entries).

Sub-pathway: GDP-L-fucose from GDP-alpha-D-mannose
Step 2 of 2: GDP-L-fucose synthase (EC 1.1.1.271). Genes: fcl (GRFL_1929, A0A1L7I644)
  GDP-beta-L-fucose + NADP(+) = GDP-4-dehydro-alpha-D-rhamnose + NADPH + H(+) [RHEA:18885]
